Organism: Nocardioides currus. Proteins placed by automatic annotation (unreviewed entries).

Member: coproporphyrinogen III oxidase (coproporphyrin-forming) (EC 1.3.3.15). Genes: hemG (C7S10_01140, A0A2R7Z360)
  coproporphyrinogen III + 3 O2 = coproporphyrin III + 3 H2O2 [RHEA:43436]
Member: coproporphyrin ferrochelatase (EC 4.99.1.9). Genes: cpfC (C7S10_18255, A0A2R7YUU1)
  Fe-coproporphyrin III + 2 H(+) = coproporphyrin III + Fe(2+) [RHEA:49572]

Pathway: protoheme biosynthesis (porphyrin-containing compound metabolism) in Nocardioides currus.
